MapMan bin: Protein modification > acetylation > NatC N-terminal acetylase complex
Species: Brassica oleracea
Database: MapMan bin assignment (PLAZA 5.0)
Identifier: 18.2.3
Parent bin: Protein modification > acetylation
Child terms with annotated genes: Protein modification > acetylation > NatC N-terminal acetylase complex > catalytic component NAA30 (1); Protein modification > acetylation > NatC N-terminal acetylase complex > auxiliary component NAA35 (1)

Protein modification > acetylation > NatC N-terminal acetylase complex > catalytic component NAA30 (1):
BolC4t22561H

Protein modification > acetylation > NatC N-terminal acetylase complex > auxiliary component NAA35 (1):
- BolSC21t60229H
